Gluconeogenesis in Duganella dendranthematis AF9R3

Genome GCF_012849375.1 (Betaproteobacteria); 4 of 6 orthologous groups present.

- PpsA, Phosphoenolpyruvate synthase/pyruvate phosphate dikinase (COG0574; EC 2.7.9.1;EC 2.7.9.2): HH213_RS27280 (WP_169114366.1, 809 aa)
- PckG, Phosphoenolpyruvate carboxykinase, GTP-dependent (COG1274; EC 4.1.1.32): HH213_RS10045 (WP_169112165.1, 621 aa)
- Fbp, Fructose-1,6-bisphosphatase (COG0158; EC 3.1.3.11): HH213_RS05605 (WP_110844976.1, 334 aa)
- SuhB, Archaeal fructose-1,6-bisphosphatase (COG0483; EC 3.1.3.11): HH213_RS11000 (WP_217363507.1, 270 aa), HH213_RS20850 (WP_110848597.1, 260 aa), HH213_RS20985 (WP_169113517.1, 225 aa)
Not found in this genome: PckA (COG1866), FbpC (COG3855)
